AMP biosynthesis via de novo pathway in Methylocystis bryophila

Class: Purine metabolism. Proteins placed by automatic annotation (unreviewed entries).

Sub-pathway: AMP from IMP
Step 1 of 2: adenylosuccinate synthase (EC 6.3.4.4). Genes: purA (B1812_17680, A0A1W6MYK5), purA (B1812_18850, A0A1W6MZ41)
  IMP + L-aspartate + GTP = N(6)-(1,2-dicarboxyethyl)-AMP + GDP + phosphate + 2 H(+) [RHEA:15753]
Step 2 of 2: adenylosuccinate lyase (EC 4.3.2.2). Genes: B1812_17235 (A0A1W6MY80)
  (2S)-2-[5-amino-1-(5-phospho-beta-D-ribosyl)imidazole-4-carboxamido]succinate = 5-amino-1-(5-phospho-beta-D-ribosyl)imidazole-4-carboxamide + fumarate [RHEA:23920]
  N(6)-(1,2-dicarboxyethyl)-AMP = fumarate + AMP [RHEA:16853]
